Organism: Candidatus Finniella inopinata. Proteins placed by automatic annotation (unreviewed entries).

Sub-pathway: NAD(+) from deamido-NAD(+) (L-Gln route)
Step 1 of 1: NAD(+) synthase (glutamine-hydrolyzing) (EC 6.3.5.1). Genes: nadE (EQU50_00495, A0A4Q7DL13)
  deamido-NAD(+) + L-glutamine + ATP + H2O = L-glutamate + AMP + diphosphate + NAD(+) + H(+) [RHEA:24384]

Pathway: NAD(+) biosynthesis (cofactor biosynthesis) in Candidatus Finniella inopinata.
